D-alanine biosynthesis in Tanticharoenia sakaeratensis NBRC 103193

Class: Amino-acid biosynthesis. Proteins placed by automatic annotation (unreviewed entries).

Sub-pathway: D-alanine from L-alanine
Step 1 of 1: alanine racemase (EC 5.1.1.1). Genes: Tasa_010_034 (A0A0D6MIN4)
  L-alanine = D-alanine [RHEA:20249]
